KBase model GCF_000025325.1: Glycolysis / Gluconeogenesis
Organism: Haloterrigena turkmenica DSM 5511
20 reactions and 45 genes.
The model file names no subsystems; reactions are grouped by the subsystem or pathway that their identifiers have in BiGG, VMH, KEGG or MetaCyc, so a group may be only a fragment of its pathway.

reaction | equation | compartment | EC | gene rule | PMID
ATP:oxaloacetate carboxy-lyase (transphosphorylating;phosphoenolpyruvate-forming) | ATP + Oxaloacetate -> ADP + CO2 + Phosphoenolpyruvate | cytosol | 4.1.1.49 | HTUR_RS23515 and HTUR_RS07405 | -
ATP:pyruvate 2-O-phosphotransferase | ATP + Pyruvate <-> ADP + Phosphoenolpyruvate + H+ | cytosol | 2.7.1.40 | pyk | -
2-phospho-D-glycerate hydro-lyase (phosphoenolpyruvate-forming) | 2-Phospho-D-glycerate <-> H2O + Phosphoenolpyruvate | cytosol | 4.2.1.11 | eno | -
(S)-Lactate:NAD+ oxidoreductase | NAD + L-Lactate <-> NADH + Pyruvate + H+ | cytosol | 1.1.1.27 | HTUR_RS14345 | -
pyruvate:thiamin diphosphate acetaldehydetransferase (decarboxylating) | Pyruvate + TPP + H+ -> CO2 + 2-Hydroxyethyl-ThPP | cytosol | 1.2.4.1, 2.2.1.6, 4.1.1.1 | (ilvB and ilvN and HTUR_RS14210 and HTUR_RS21825 and HTUR_RS21440) or HTUR_RS13790 | -
2-(alpha-Hydroxyethyl)thiamine diphosphate:lipoamide | Lipoamide + 2-Hydroxyethyl-ThPP <-> TPP + S-Acetyldihydrolipoamide | cytosol | 1.2.4.1 | HTUR_RS13790 | -
acetyl-CoA:enzyme N6-(dihydrolipoyl)lysine S-acetyltransferase | Acetyl-CoA + Dihydrolipoamide <-> CoA + S-Acetyldihydrolipoamide | cytosol | 2.3.1.12 | HTUR_RS07885 or HTUR_RS17710 | -
2-Phospho-D-glycerate 2,3-phosphomutase | 2-Phospho-D-glycerate <-> 3-Phosphoglycerate | cytosol | 5.4.2.1, 5.4.2.11, 5.4.2.12 | gpmI | -
ATP:3-phospho-D-glycerate 1-phosphotransferase | ATP + 3-Phosphoglycerate <-> ADP + 1,3-Bisphospho-D-glycerate | cytosol | 2.7.2.3 | HTUR_RS07845 | -
D-Glyceraldehyde-3-phosphate:NAD+ oxidoreductase(phosphorylating) | NAD + Phosphate + Glyceraldehyde3-phosphate <-> NADH + H+ + 1,3-Bisphospho-D-glycerate | cytosol | 1.2.1.12, 1.2.1.59 | HTUR_RS01390 | -
3-Phospho-D-glyceroyl phosphate phosphohydrolase | H2O + 1,3-Bisphospho-D-glycerate -> Phosphate + H+ + 3-Phosphoglycerate | cytosol | 3.6.1.7 | HTUR_RS12075 | -
D-Glyceraldehyde-3-phosphate:NADP+ oxidoreductase(phosphorylating) | NADPH + H+ + 1,3-Bisphospho-D-glycerate -> NADP + Phosphate + Glyceraldehyde3-phosphate | cytosol | 1.2.1.13, 1.2.1.59 | HTUR_RS01390 | -
D-glyceraldehyde-3-phosphate aldose-ketose-isomerase | Glyceraldehyde3-phosphate <-> Glycerone-phosphate | cytosol | 5.3.1.1 | tpiA | -
D-glyceraldehyde 3-phosphate:NADP+ oxidoreductase | H2O + NADP + Glyceraldehyde3-phosphate -> NADPH + 2 H+ + 3-Phosphoglycerate | cytosol | 1.2.1.9 | HTUR_RS07985 | -
Ethanol:NAD+ oxidoreductase | NAD + Ethanol <-> NADH + H+ + Acetaldehyde | cytosol | 1.1.1.1, 1.1.1.71 | HTUR_RS13430 and HTUR_RS20825 and HTUR_RS00960 and HTUR_RS03815 and HTUR_RS04110 and HTUR_RS18935 and HTUR_RS18430 and HTUR_RS11905 and HTUR_RS11650 and HTUR_RS14160 | -
Acetaldehyde:NAD+ oxidoreductase | H2O + NAD + Acetaldehyde -> NADH + Acetate + 2 H+ | cytosol | 1.2.1.3, 1.2.1.5 | HTUR_RS01760 and HTUR_RS19750 and xacF and HTUR_RS02640 and HTUR_RS23110 and HTUR_RS20570 and HTUR_RS18850 and HTUR_RS22340 and HTUR_RS19975 and xacF and HTUR_RS22970 and xacF | -
Acetate:CoA ligase (AMP-forming) | ATP + CoA + Acetate <-> PPi + AMP + Acetyl-CoA + H+ | cytosol | 6.2.1.1 | acs and HTUR_RS00050 and HTUR_RS20470 and acs and acs and HTUR_RS06515 and HTUR_RS09580 | -
alpha-D-Glucose 6-phosphate ketol-isomerase | D-glucose-6-phosphate <-> beta-D-Glucose 6-phosphate | cytosol | 5.1.3.15, 5.3.1.9 | HTUR_RS03745 | -
beta-D-Glucose 6-phosphate ketol-isomerase | beta-D-Glucose 6-phosphate <-> D-fructose-6-phosphate | cytosol | 5.3.1.9 | HTUR_RS03745 | -
alpha-D-Glucose 1-phosphate 1,6-phosphomutase | D-glucose-6-phosphate -> Glucose-1-phosphate | cytosol | 5.4.2.2, 5.4.2.5 | - | -